# Selenocompound metabolism - Staphylococcus pasteuri
KEGG pathway spas00450
Organism: Staphylococcus pasteuri (Prokaryotes > Bacteria > Bacilli > Staphylococcus)
Genes are placed on KEGG's reference pathway by orthology. The organism may not use every step.
Class: Metabolism > Metabolism of other amino acids

## Reactions
  L-Selenocysteine => L-Alanine + Hydrogen selenide. L-Selenocysteine + Reduced acceptor <=> Hydrogen selenide + L-Alanine + Acceptor (R03599, EC 4.4.1.16). Catalysed by cysteine desulfurase / selenocysteine lyase: STP1_1932.
  Selenate => Adenylyl selenate. ATP + Selenate <=> Diphosphate + Adenylyl selenate (R04929, EC 2.7.7.4). Catalysed by sulfate adenylyltransferase: STP1_1132.
  L-Selenocysteine => L-Selenocystathionine. O-Phosphorylhomoserine + L-Selenocysteine <=> L-Selenocystathionine + Orthophosphate (R04944, EC 2.5.1.48). Catalysed by cystathionine gamma-synthase: STP1_1471.
  L-Selenocystathionine => Selenohomocysteine. L-Selenocystathionine + H2O <=> Selenohomocysteine + Ammonia + Pyruvate (R04941, EC 4.4.1.13). Catalysed by cysteine-S-conjugate beta-lyase: STP1_1470.
  Selenohomocysteine => L-Selenomethionine. Selenohomocysteine + 5-Methyltetrahydropteroyltri-L-glutamate <=> L-Selenomethionine + Tetrahydropteroyltri-L-glutamate (R09365, EC 2.1.1.13, 2.1.1.14). Catalysed by 5-methyltetrahydropteroyltriglutamate--homocysteine methyltransferase: STP1_1468; methionine synthase / methylenetetrahydrofolate reductase (NADH): STP1_1469.
  L-Selenomethionine => Selenomethionyl-tRNA(Met). ATP + L-Selenomethionine + tRNA(Met) <=> AMP + Diphosphate + Selenomethionyl-tRNA(Met) (R04773, EC 6.1.1.10). Catalysed by methionyl-tRNA synthetase: STP1_1571.
  L-Selenocysteine => L-Selenocystathionine. O-Succinyl-L-homoserine + L-Selenocysteine <=> L-Selenocystathionine + Succinate (R04946, EC 2.5.1.48). Catalysed by cystathionine gamma-synthase: STP1_1471.
  Selenite => Hydrogen selenide. Hydrogen selenide + 3 NADP+ + 3 H2O <=> Selenite + 3 NADPH + 5 H+ (R03596, EC 1.8.1.9). Catalysed by thioredoxin reductase (NADPH): STP1_1851.
  Methylselenic acid => Methaneselenol. 2 NADPH + 2 H+ + Methylselenic acid <=> 2 NADP+ + 2 H2O + Methaneselenol (R09372, EC 1.8.1.9). Catalysed by thioredoxin reductase (NADPH): STP1_1851.
